Purine metabolism - Arachis ipaensis
KEGG pathway aip00230
Organism: Arachis ipaensis (Eukaryotes > Plants > Eudicots > Pea family)
Genes are placed on KEGG's reference pathway by orthology. The organism may not use every step.
Class: Metabolism > Nucleotide metabolism

Guanine ribonucleotide biosynthesis, IMP => GDP,GTP (module M00050, complete in this genome):
Step 1: IMP => Xanthosine 5'-phosphate. IMP + NAD+ + H2O <=> Xanthosine 5'-phosphate + NADH + H+ (R01130, EC 1.1.1.205). Catalysed by IMP dehydrogenase: 107605376.
Step 2: Xanthosine 5'-phosphate => GMP. ATP + Xanthosine 5'-phosphate + Ammonia <=> AMP + Diphosphate + GMP (R01230, EC 6.3.5.2). Catalysed by GMP synthase (glutamine-hydrolysing): 107630788. Alternatively: ATP + Xanthosine 5'-phosphate + L-Glutamine + H2O <=> AMP + Diphosphate + GMP + L-Glutamate (R01231, EC 6.3.5.2). Catalysed by GMP synthase (glutamine-hydrolysing): 107630788.
Step 3: GMP <=> GDP. ATP + GMP <=> ADP + GDP (R00332, EC 2.7.4.8). Catalysed by guanylate kinase: 107638568, 107645463.
Step 4: GDP <=> GTP. ATP + GDP <=> ADP + GTP (R00330, EC 2.7.4.6). Catalysed by nucleoside-diphosphate kinase: 107630707, NDPK1 (107618504), 107643122, NDPK2 (107631390), 107611277.

Adenine ribonucleotide biosynthesis, IMP => ADP,ATP (module M00049, complete in this genome):
Step 1: IMP => N6-(1,2-Dicarboxyethyl)-AMP. GTP + IMP + L-Aspartate <=> GDP + Orthophosphate + N6-(1,2-Dicarboxyethyl)-AMP (R01135, EC 6.3.4.4). Catalysed by adenylosuccinate synthase: 107639698, 107613685.
Step 2: N6-(1,2-Dicarboxyethyl)-AMP => AMP. N6-(1,2-Dicarboxyethyl)-AMP <=> Fumarate + AMP (R01083, EC 4.3.2.2). Catalysed by adenylosuccinate lyase: 107609122, 107612599.
Step 3: AMP <=> ADP. ATP + AMP <=> 2 ADP (R00127, EC 2.7.4.3). Catalysed by adenylate kinase: 107630043, 107605033, ADK (107648657), 107614092, AMK2 (107629751), 107625250, 107631504; adenylate kinase: AAK6 (107608924).
Step 4: ADP <=> ATP. ATP + NDP <=> ADP + Nucleoside triphosphate (R00331, EC 2.7.4.6). Catalysed by nucleoside-diphosphate kinase: 107630707, NDPK1, 107643122, NDPK2, 107611277.

Deoxyribonucleotide biosynthesis, ADP/GDP/CDP/UDP => dATP/dGTP/dCTP/dUTP (module M00053, complete in this genome):
Step 1: ADP => dADP. dADP + Thioredoxin disulfide + H2O <=> Thioredoxin + ADP (R02017, EC 1.17.4.1). Catalysed by ribonucleoside-diphosphate reductase subunit M1: RNR1 (107630954); ribonucleoside-diphosphate reductase subunit M2: RNR2A (107637729), TSO2 (107605012).
Step 2: dADP <=> dATP. ATP + dADP <=> ADP + dATP (R01137, EC 2.7.4.6). Catalysed by nucleoside-diphosphate kinase: 107630707, NDPK1, 107643122, NDPK2, 107611277.
Step 3: New starting compound: GDP => dGDP. dGDP + Thioredoxin disulfide + H2O <=> GDP + Thioredoxin (R02019, EC 1.17.4.1). Catalysed by ribonucleoside-diphosphate reductase subunit M1: RNR1; ribonucleoside-diphosphate reductase subunit M2: RNR2A, TSO2.
Step 4: dGDP <=> dGTP. ATP + dGDP <=> ADP + dGTP (R01857, EC 2.7.4.6). Catalysed by nucleoside-diphosphate kinase: 107630707, NDPK1, 107643122, NDPK2, 107611277.
Step 5: New starting compound: CDP => dCDP. dCDP + Thioredoxin disulfide + H2O <=> Thioredoxin + CDP (R02024, EC 1.17.4.1). Catalysed by ribonucleoside-diphosphate reductase subunit M1: RNR1; ribonucleoside-diphosphate reductase subunit M2: RNR2A, TSO2.
Step 6: dCDP => dCTP. ATP + dCDP <=> ADP + dCTP (R02326, EC 2.7.4.6). Catalysed by nucleoside-diphosphate kinase: 107630707, NDPK1, 107643122, NDPK2, 107611277.
Step 7: New starting compound: UDP => dUDP. dUDP + Thioredoxin disulfide + H2O <=> Thioredoxin + UDP (R02018, EC 1.17.4.1). Catalysed by ribonucleoside-diphosphate reductase subunit M1: RNR1; ribonucleoside-diphosphate reductase subunit M2: RNR2A, TSO2.
Step 8: dUDP => dUTP. ATP + dUDP <=> ADP + dUTP (R02331, EC 2.7.4.6). Catalysed by nucleoside-diphosphate kinase: 107630707, NDPK1, 107643122, NDPK2, 107611277.

De novo purine biosynthesis, PRPP + glutamine => IMP (module M00048, partly present):
Step 1: 5-Phospho-alpha-D-ribose 1-diphosphate + L-Glutamine => 5-Phosphoribosylamine. 5-Phosphoribosylamine + Diphosphate + L-Glutamate <=> L-Glutamine + 5-Phospho-alpha-D-ribose 1-diphosphate + H2O (R01072, EC 2.4.2.14). Catalysed by amidophosphoribosyltransferase: 107628827.
Step 2: 5-Phosphoribosylamine => 5'-Phosphoribosylglycinamide. ATP + 5-Phosphoribosylamine + Glycine <=> ADP + Orthophosphate + 5'-Phosphoribosylglycinamide (R04144, EC 6.3.4.13). Catalysed by phosphoribosylamine---glycine ligase: PUR2 (107626355).
Step 3: 5'-Phosphoribosylglycinamide => 5'-Phosphoribosyl-N-formylglycinamide. 10-Formyltetrahydrofolate + 5'-Phosphoribosylglycinamide <=> Tetrahydrofolate + 5'-Phosphoribosyl-N-formylglycinamide (R04325, EC 2.1.2.2). Catalysed by phosphoribosylglycinamide formyltransferase: 107643995, 107604753.
Step 4: 5'-Phosphoribosyl-N-formylglycinamide => 2-(Formamido)-N1-(5'-phosphoribosyl)acetamidine. ATP + 5'-Phosphoribosyl-N-formylglycinamide + L-Glutamine + H2O <=> ADP + Orthophosphate + 2-(Formamido)-N1-(5'-phosphoribosyl)acetamidine + L-Glutamate (R04463, EC 6.3.5.3). Catalysed by phosphoribosylformylglycinamidine synthase: PUR4 (107612758).
Step 5: 2-(Formamido)-N1-(5'-phosphoribosyl)acetamidine => Aminoimidazole ribotide. Reaction R04208. No gene is listed for this step.
Step 6: Aminoimidazole ribotide => 5-Carboxyamino-1-(5-phospho-D-ribosyl)imidazole. Reaction R07404. No gene is listed for this step.
Step 7: 5-Carboxyamino-1-(5-phospho-D-ribosyl)imidazole <=> 1-(5-Phospho-D-ribosyl)-5-amino-4-imidazolecarboxylate. Reaction R07405. No gene is listed for this step.
Alternative to steps 6-7: Aminoimidazole ribotide <=> 1-(5-Phospho-D-ribosyl)-5-amino-4-imidazolecarboxylate. 1-(5-Phospho-D-ribosyl)-5-amino-4-imidazolecarboxylate <=> Aminoimidazole ribotide + CO2 (R04209, EC 4.1.1.21). Catalysed by phosphoribosylaminoimidazole carboxylase: 107618371.
Step 8: 1-(5-Phospho-D-ribosyl)-5-amino-4-imidazolecarboxylate <=> 1-(5'-Phosphoribosyl)-5-amino-4-(N-succinocarboxamide)-imidazole. ATP + 1-(5-Phospho-D-ribosyl)-5-amino-4-imidazolecarboxylate + L-Aspartate <=> ADP + Orthophosphate + 1-(5'-Phosphoribosyl)-5-amino-4-(N-succinocarboxamide)-imidazole (R04591, EC 6.3.2.6). Catalysed by phosphoribosylaminoimidazole-succinocarboxamide synthase: 107606184, 107623522, 107624680, 107619864.
Step 9: 1-(5'-Phosphoribosyl)-5-amino-4-(N-succinocarboxamide)-imidazole <=> 1-(5'-Phosphoribosyl)-5-amino-4-imidazolecarboxamide. 1-(5'-Phosphoribosyl)-5-amino-4-(N-succinocarboxamide)-imidazole <=> Fumarate + 1-(5'-Phosphoribosyl)-5-amino-4-imidazolecarboxamide (R04559, EC 4.3.2.2). Catalysed by adenylosuccinate lyase: 107609122, 107612599.
Step 10: 1-(5'-Phosphoribosyl)-5-amino-4-imidazolecarboxamide => 1-(5'-Phosphoribosyl)-5-formamido-4-imidazolecarboxamide. 10-Formyltetrahydrofolate + 1-(5'-Phosphoribosyl)-5-amino-4-imidazolecarboxamide <=> Tetrahydrofolate + 1-(5'-Phosphoribosyl)-5-formamido-4-imidazolecarboxamide (R04560, EC 2.1.2.3). Catalysed by phosphoribosylaminoimidazolecarboxamide formyltransferase / IMP cyclohydrolase: 107623335.
Step 11: 1-(5'-Phosphoribosyl)-5-formamido-4-imidazolecarboxamide <=> IMP. IMP + H2O <=> 1-(5'-Phosphoribosyl)-5-formamido-4-imidazolecarboxamide (R01127, EC 3.5.4.10). Catalysed by phosphoribosylaminoimidazolecarboxamide formyltransferase / IMP cyclohydrolase: 107623335.

Adenine ribonucleotide degradation, AMP => Urate (module M00958, partly present):
Step 1: AMP => IMP. AMP + H2O <=> IMP + Ammonia (R00181, EC 3.5.4.6). Catalysed by AMP deaminase: 107639574, FAC1 (107625773), 107631917.
Step 2: IMP => Inosine. IMP + H2O <=> Inosine + Orthophosphate (R01126, EC 3.1.3.5). Catalysed by 5'/3'-nucleotidase: 107640314, 107613573.
Step 3: From the substrate of step 1: AMP => Adenosine. AMP + H2O <=> Adenosine + Orthophosphate (R00183, EC 3.1.3.5). Catalysed by 5'/3'-nucleotidase: 107640314, 107613573.
Step 4: Adenosine => Inosine. Adenosine + H2O <=> Inosine + Ammonia (R01560, EC 3.5.4.4). Catalysed by adenosine deaminase: 107639869, 107639948, 107611803.
Step 5: Inosine <=> Hypoxanthine. Reaction R01863. No gene is listed for this step.
Step 6: Hypoxanthine => Xanthine. Hypoxanthine + NAD+ + H2O <=> Xanthine + NADH + H+ (R01768, EC 1.17.1.4). Catalysed by xanthine dehydrogenase/oxidase: 107610263, 107624665. Alternatively: Hypoxanthine + Oxygen + H2O <=> Xanthine + Hydrogen peroxide (R01769, EC 1.17.3.2). Catalysed by xanthine dehydrogenase/oxidase: 107610263, 107624665.
Step 7: Xanthine => Urate. Xanthine + NAD+ + H2O <=> Urate + NADH + H+ (R02103, EC 1.17.1.4). Catalysed by xanthine dehydrogenase/oxidase: 107610263, 107624665. Alternatively: Xanthine + H2O + Oxygen <=> Urate + Hydrogen peroxide (R02107, EC 1.17.3.2). Catalysed by xanthine dehydrogenase/oxidase: 107610263, 107624665.

Purine degradation, xanthine => urea (module M00546, partly present):
Step 1: Xanthine => Urate. Reaction R02103 (107610263, 107624665), as in step 7 of module M00958. Alternatively: Reaction R02107 (107610263, 107624665), as in step 7 of module M00958.
Step 2: Urate => 5-Hydroxyisourate. Urate + Oxygen + H2O <=> 5-Hydroxyisourate + Hydrogen peroxide (R02106, EC 1.7.3.3). Catalysed by urate oxidase: 107625653, 107625265.
Step 3: 5-Hydroxyisourate => 5-Hydroxy-2-oxo-4-ureido-2,5-dihydro-1H-imidazole-5-carboxylate. 5-Hydroxyisourate + H2O <=> 5-Hydroxy-2-oxo-4-ureido-2,5-dihydro-1H-imidazole-5-carboxylate (R06601, EC 3.5.2.17). Catalysed by 5-hydroxyisourate hydrolase / 2-oxo-4-hydroxy-4-carboxy-5-ureidoimidazoline decarboxylase: 107643581, 107625878, 107627236, 107627410, 107627546, 107627705, 107618592, 107646545, 107646776, 107610779, 107621141, 107612629, 110264982, 110264993, 107607976, 107632962, 107633009, 107635927, 107617078, 110271538, 107615493, 107618868, 107626982, 107640481, 110266983, 107647561, 107633342, 110269398, 107611468, 110272108, 110272130; hydroxyisourate hydrolase: 107604780, 107626146.
Step 4: 5-Hydroxy-2-oxo-4-ureido-2,5-dihydro-1H-imidazole-5-carboxylate => (S)-Allantoin. 5-Hydroxy-2-oxo-4-ureido-2,5-dihydro-1H-imidazole-5-carboxylate <=> (S)-Allantoin + CO2 (R06604, EC 4.1.1.97). Catalysed by 5-hydroxyisourate hydrolase / 2-oxo-4-hydroxy-4-carboxy-5-ureidoimidazoline decarboxylase: 107643581, 107625878, 107627236, 107627410, 107627546, 107627705, 107618592, 107646545, 107646776, 107610779, 107621141, 107612629, 110264982, 110264993, 107607976, 107632962, 107633009, 107635927, 107617078, 110271538, 107615493, 107618868, 107626982, 107640481, 110266983, 107647561, 107633342, 110269398, 107611468, 110272108, 110272130.
Step 5: (S)-Allantoin <=> Allantoate. (S)-Allantoin + H2O <=> Allantoate (R02425, EC 3.5.2.5). Catalysed by allantoinase: ALN (107622194).
Step 6: Allantoate <=> Urea. Reaction R02422. No gene is listed for this step.

Further reactions:
GMP => Guanosine. GMP + H2O <=> Guanosine + Orthophosphate (R01227, EC 3.1.3.5). Catalysed by 5'/3'-nucleotidase: 107640314, 107613573.
D-Ribose 5-phosphate => 5-Phospho-alpha-D-ribose 1-diphosphate. ATP + D-Ribose 5-phosphate <=> AMP + 5-Phospho-alpha-D-ribose 1-diphosphate (R01049, EC 2.7.6.1). Catalysed by ribose-phosphate pyrophosphokinase: 107642636, 107618622.
1-(5'-Phosphoribosyl)-5-amino-4-imidazolecarboxamide <=> 5-Amino-4-imidazolecarboxyamide. 1-(5'-Phosphoribosyl)-5-amino-4-imidazolecarboxamide + Diphosphate <=> 5-Amino-4-imidazolecarboxyamide + 5-Phospho-alpha-D-ribose 1-diphosphate (R04378, EC 2.4.2.7). Catalysed by adenine phosphoribosyltransferase: 107648507, 107615059, 107609884, 107614007, 107606372, 107643030.
Hypoxanthine => IMP. IMP + Diphosphate <=> Hypoxanthine + 5-Phospho-alpha-D-ribose 1-diphosphate (R01132, EC 2.4.2.8). Catalysed by hypoxanthine phosphoribosyltransferase: HGPT (107616627).
dAMP <=> dADP. ATP + dAMP <=> ADP + dADP (R01547, EC 2.7.4.3). Catalysed by adenylate kinase: 107630043, 107605033, ADK, 107614092, AMK2, 107625250, 107631504; adenylate kinase: AAK6.
dAMP <=> Deoxyadenosine. dAMP + H2O <=> Deoxyadenosine + Orthophosphate (R02088, EC 3.1.3.5, 3.1.3.89). Catalysed by 5'/3'-nucleotidase: 107640314, 107613573; 5'-deoxynucleotidase: 107643808, 107641629.
Deoxyadenosine => Deoxyinosine. Deoxyadenosine + H2O <=> Deoxyinosine + Ammonia (R02556, EC 3.5.4.4). Catalysed by adenosine deaminase: 107639869, 107639948, 107611803.
Adenine => 8-Hydroxyadenine. Adenine + NAD+ + H2O <=> 8-Hydroxyadenine + NADH + H+ (R12987, EC 1.17.1.4). Catalysed by xanthine dehydrogenase/oxidase: 107610263, 107624665.
8-Hydroxyadenine => 2,8-Dihydroxyadenine. 8-Hydroxyadenine + NAD+ + H2O <=> 2,8-Dihydroxyadenine + NADH + H+ (R12988, EC 1.17.1.4). Catalysed by xanthine dehydrogenase/oxidase: 107610263, 107624665.
8-Hydroxyadenine => 2,8-Dihydroxyadenine. 8-Hydroxyadenine + H2O + Oxygen <=> 2,8-Dihydroxyadenine + Hydrogen peroxide (R12990, EC 1.17.3.2). Catalysed by xanthine dehydrogenase/oxidase: 107610263, 107624665.
Adenine => 8-Hydroxyadenine. Adenine + H2O + Oxygen <=> 8-Hydroxyadenine + Hydrogen peroxide (R12989, EC 1.17.3.2). Catalysed by xanthine dehydrogenase/oxidase: 107610263, 107624665.
AMP <=> Adenine. AMP + Diphosphate <=> Adenine + 5-Phospho-alpha-D-ribose 1-diphosphate (R00190, EC 2.4.2.7). Catalysed by adenine phosphoribosyltransferase: 107648507, 107615059, 107609884, 107614007, 107606372, 107643030.
Adenosine <=> AMP. ATP + Adenosine <=> ADP + AMP (R00185, EC 2.7.1.20). Catalysed by adenosine kinase: 107626487, 107648151.
Xanthine => Xanthosine 5'-phosphate. Xanthosine 5'-phosphate + Diphosphate <=> Xanthine + 5-Phospho-alpha-D-ribose 1-diphosphate (R02142, EC 2.4.2.8). Catalysed by hypoxanthine phosphoribosyltransferase: HGPT.
Xanthosine 5'-phosphate => Xanthosine. Xanthosine 5'-phosphate + H2O <=> Xanthosine + Orthophosphate (R02719, EC 3.1.3.5). Catalysed by 5'/3'-nucleotidase: 107640314, 107613573.
Allantoate => (S)-Ureidoglycine. Allantoate + H2O <=> (S)-Ureidoglycine + Ammonia + CO2 (R02423, EC 3.5.3.9). Catalysed by allantoate deiminase: AAH (107639104).
(S)-Ureidoglycine => (S)-Ureidoglycolate. (S)-Ureidoglycine + H2O <=> (S)-Ureidoglycolate + Ammonia (R05554, EC 3.5.3.26). Catalysed by (S)-ureidoglycine aminohydrolase: UGLYAH (107629124).
(S)-Ureidoglycolate <=> Ammonia + CO2 + Glyoxylate. (S)-Ureidoglycolate + H2O <=> Glyoxylate + 2 Ammonia + CO2 (R00469, EC 3.5.1.116). Catalysed by ureidoglycolate amidohydrolase: UAH (107618184).
Urea => HCO3- + Ammonia. Urea + 2 H2O <=> HCO3- + 2 Ammonia (R13420, EC 3.5.1.5). Catalysed by urease: URE (107623074).
ADP => AMP. ADP + H2O <=> AMP + Orthophosphate (R00122, EC 3.6.1.5). Catalysed by apyrase: 107640592; apyrase: 107604925, 107623054, 107604923, 107604924.
P1,P4-Bis(5'-adenosyl)tetraphosphate => ATP. P1,P4-Bis(5'-adenosyl)tetraphosphate + H2O <=> ATP + AMP (R00184, EC 3.6.1.17). Catalysed by bis(5'-nucleosidyl)-tetraphosphatase: 107638983, 107639251.
ATP => ADP. ATP + H2O <=> ADP + Orthophosphate (R00086, EC 3.6.1.15, 3.6.1.5). Catalysed by apyrase: 107640592; nucleoside-triphosphatase: 107642506; apyrase: 107604925, 107623054, 107604923, 107604924.
ATP => AMP. ATP + H2O <=> AMP + Diphosphate (R00087, EC 3.6.1.9). Catalysed by ectonucleotide pyrophosphatase/phosphodiesterase family member 1/3: 107630644, 107644489.
Guanine => GMP. GMP + Diphosphate <=> Guanine + 5-Phospho-alpha-D-ribose 1-diphosphate (R01229, EC 2.4.2.8). Catalysed by hypoxanthine phosphoribosyltransferase: HGPT.
GDP => GMP. GDP + H2O <=> GMP + Orthophosphate (R00328, EC 3.6.1.5). Catalysed by apyrase: 107640592; apyrase: 107604925, 107623054, 107604923, 107604924.
dGTP => dGMP. dGTP + H2O <=> dGMP + Diphosphate (R01855, EC 3.6.1.-). Catalysed by XTP/dITP diphosphohydrolase: 107622878.
dGMP <=> Deoxyguanosine. dGMP + H2O <=> Deoxyguanosine + Orthophosphate (R01968, EC 3.1.3.5, 3.1.3.89). Catalysed by 5'/3'-nucleotidase: 107640314, 107613573; 5'-deoxynucleotidase: 107643808, 107641629.
dGMP <=> dGDP. ATP + dGMP <=> ADP + dGDP (R02090, EC 2.7.4.8). Catalysed by guanylate kinase: 107638568, 107645463.
N6-Succino-2-amino-2'-deoxyadenylate => dZMP. N6-Succino-2-amino-2'-deoxyadenylate <=> dZMP + Fumarate (R12851, EC 4.3.2.2). Catalysed by adenylosuccinate lyase: 107609122, 107612599.
dZMP => dZDP. dZMP + ATP <=> dZDP + ADP (R12852, EC 2.7.4.8). Catalysed by guanylate kinase: 107638568, 107645463.
dZDP => dZTP. dZDP + ATP <=> dZTP + ADP (R12853, EC 2.7.4.6). Catalysed by nucleoside-diphosphate kinase: 107630707, NDPK1, 107643122, NDPK2, 107611277.
GTP => GDP. GTP + H2O <=> GDP + Orthophosphate (R00335, EC 3.6.1.5). Catalysed by apyrase: 107640592; apyrase: 107604925, 107623054, 107604923, 107604924.
GTP => GMP. GTP + H2O <=> GMP + Diphosphate (R00426, EC 3.6.1.9). Catalysed by ectonucleotide pyrophosphatase/phosphodiesterase family member 1/3: 107630644, 107644489.
GTP => Guanosine 3'-diphosphate 5'-triphosphate. ATP + GTP <=> AMP + Guanosine 3'-diphosphate 5'-triphosphate (R00429, EC 2.7.6.5). Catalysed by GTP pyrophosphokinase: CRSH (107613784), 107617819, RSH1 (107645663).
Guanosine 3'-diphosphate 5'-triphosphate <=> Guanosine 3',5'-bis(diphosphate). Guanosine 3'-diphosphate 5'-triphosphate + H2O <=> Guanosine 3',5'-bis(diphosphate) + Orthophosphate (R03409, EC 3.6.1.11). Catalysed by exopolyphosphatase: 107632568.
GTP => P1,P4-Bis(5'-guanosyl) tetraphosphate. P1,P4-Bis(5'-guanosyl) tetraphosphate + H2O <=> GTP + GMP (R01232, EC 3.6.1.17). Catalysed by bis(5'-nucleosidyl)-tetraphosphatase: 107638983, 107639251.
P1,P3-Bis(5'-adenosyl) triphosphate => ADP. P1,P3-Bis(5'-adenosyl) triphosphate + H2O <=> ADP + AMP (R00187, EC 3.6.1.29). Catalysed by bis(5'-adenosyl)-triphosphatase: 107637172, 107637400.
ITP => IDP. ITP + H2O <=> IDP + Orthophosphate (R00719, EC 3.6.1.5). Catalysed by apyrase: 107640592; apyrase: 107604925, 107623054, 107604923, 107604924.
IDP <=> ITP. ATP + IDP <=> ADP + ITP (R00722, EC 2.7.4.6). Catalysed by nucleoside-diphosphate kinase: 107630707, NDPK1, 107643122, NDPK2, 107611277.
ITP => IMP. ITP + H2O <=> IMP + Diphosphate (R00720, EC 3.6.1.66). Catalysed by XTP/dITP diphosphohydrolase: 107622878.
IDP => IMP. IDP + H2O <=> IMP + Orthophosphate (R00961, EC 3.6.1.5). Catalysed by apyrase: 107640592; apyrase: 107604925, 107623054, 107604923, 107604924.
ADP-ribose => D-Ribose 5-phosphate. ADP-ribose + H2O <=> AMP + D-Ribose 5-phosphate (R01054, EC 3.6.1.13, 3.6.1.53). Catalysed by manganese-dependent ADP-ribose/CDP-alcohol diphosphatase: 107629382, 107631189; ADP-ribose/FAD diphosphatase: 107619422, NUDX23 (107645415); ADP-ribose/NAD+ diphosphatase: 107636863, 107609859, 107616501, 107641568, 107638725.
ADP-ribose => alpha-D-Ribose 1-phosphate. ADP-ribose + H2O <=> alpha-D-Ribose 1-phosphate + AMP (R01885, EC 3.6.1.21). Catalysed by ADP-sugar diphosphatase: 107630418, 107627251, 107611869.
alpha-D-Ribose 1-phosphate <=> D-Ribose 5-phosphate (R01057, EC 5.4.2.2). Catalysed by phosphoglucomutase: 107617523, 107643898.
P1,P4-Bis(5'-xanthosyl) tetraphosphate => XTP. P1,P4-Bis(5'-xanthosyl) tetraphosphate + H2O <=> XTP + Xanthosine 5'-phosphate (R02805, EC 3.6.1.17). Catalysed by bis(5'-nucleosidyl)-tetraphosphatase: 107638983, 107639251.
XTP => Xanthosine 5'-phosphate. XTP + H2O <=> Xanthosine 5'-phosphate + Diphosphate (R02720, EC 3.6.1.66). Catalysed by XTP/dITP diphosphohydrolase: 107622878.
dIDP <=> dITP. ATP + dIDP <=> ADP + dITP (R03530, EC 2.7.4.6). Catalysed by nucleoside-diphosphate kinase: 107630707, NDPK1, 107643122, NDPK2, 107611277.
dITP => 2'-Deoxyinosine 5'-phosphate. dITP + H2O <=> 2'-Deoxyinosine 5'-phosphate + Diphosphate (R03531, EC 3.6.1.66). Catalysed by XTP/dITP diphosphohydrolase: 107622878.
3'-AMP => Adenosine. 3'-AMP + H2O <=> Adenosine + Orthophosphate (R01562, EC 3.1.3.6). Catalysed by 5'/3'-nucleotidase: 107640314, 107613573.
Guanosine 3'-phosphate => Guanosine. Guanosine 3'-phosphate + H2O <=> Guanosine + Orthophosphate (R02148, EC 3.1.3.6). Catalysed by 5'/3'-nucleotidase: 107640314, 107613573.
Sulfate => Adenylyl sulfate. ATP + Sulfate <=> Diphosphate + Adenylyl sulfate (R00529, EC 2.7.7.4). Catalysed by 3'-phosphoadenosine 5'-phosphosulfate synthase: APS1 (107617875), 107635497, 107616694.
Adenylyl sulfate => 3'-Phosphoadenylyl sulfate. ATP + Adenylyl sulfate <=> ADP + 3'-Phosphoadenylyl sulfate (R00509, EC 2.7.1.25). Catalysed by adenylylsulfate kinase: APK3 (107604966), APK (107643297), 107627794; 3'-phosphoadenosine 5'-phosphosulfate synthase: APS1, 107635497, 107616694.

Modules complete in this genome:
Adenine ribonucleotide biosynthesis, IMP => ADP,ATP (M00049)
Guanine ribonucleotide biosynthesis, IMP => GDP,GTP (M00050)
Deoxyribonucleotide biosynthesis, ADP/GDP/CDP/UDP => dATP/dGTP/dCTP/dUTP (M00053)
PRPP biosynthesis, ribose-5P => PRPP (M00005)
